Organism: Erigeron canadensis
Source: MapMan bin assignment (PLAZA 5.0)

Genes assigned to this bin (1):
- ECA246G2944

MapMan bin: Protein translocation > endoplasmic reticulum > GET post-translational insertion system > GET4-GET5 scaffold subcomplex > component SGT2
Identifier: 23.3.2.3.2
Parent bin: Protein translocation > endoplasmic reticulum > GET post-translational insertion system > GET4-GET5 scaffold subcomplex
